Organism: Capsicum annuum
Source: MapMan bin assignment (PLAZA 5.0)

Genes assigned to this bin (1):
- CAN.G1463.18

MapMan bin: Cellular respiration > tricarboxylic acid cycle > succinate dehydrogenase complex > components > component SDH6
Identifier: 2.3.6.1.6
Parent bin: Cellular respiration > tricarboxylic acid cycle > succinate dehydrogenase complex > components
